Non-phosphorylated Entner-Doudoroff pathway in Longitalea SCSIO 12813

Genome GCF_030845195.1 (Bacteroidota); 1 of 11 orthologous groups present.

- Gad, Gluconate dehydratase (COG4948; EC 4.2.1.39): RA156_RS02185 (WP_306642423.1, 317 aa)
Not found in this genome: Gdh (COG1063), Gld (COG2303), Gnl (COG3386), GntK (COG3265), GntF (COG1070), CutA (COG1529), CutB (COG1319), CutC (COG2080), GckA (COG2379), GarK (COG1929)
